Alanine, aspartate and glutamate metabolism - Pedobacter roseus
KEGG pathway proe00250
Organism: Pedobacter roseus (Prokaryotes > Bacteria > Bacteroidota > Pedobacter)
Projected from a reference pathway through KEGG orthologs, so not all of it need apply to this organism.
Class: Metabolism > Amino acid metabolism

Reactions
Succinate semialdehyde => Succinate. Succinate semialdehyde + NAD+ + H2O <=> Succinate + NADH + H+ (R00713, EC 1.2.1.16). Catalysed by succinate-semialdehyde dehydrogenase / glutarate-semialdehyde dehydrogenase: H9L23_08235.
Succinate semialdehyde => Succinate. Succinate semialdehyde + NADP+ + H2O <=> Succinate + NADPH + H+ (R00714, EC 1.2.1.16, 1.2.1.79). Catalysed by succinate-semialdehyde dehydrogenase / glutarate-semialdehyde dehydrogenase: H9L23_08235.
L-Glutamate <=> Ammonia + 2-Oxoglutarate. L-Glutamate + NAD+ + H2O <=> 2-Oxoglutarate + Ammonia + NADH + H+ (R00243, EC 1.4.1.3). Catalysed by glutamate dehydrogenase (NAD(P)+): H9L23_04345.
L-Glutamate <=> Ammonia + 2-Oxoglutarate. L-Glutamate + NADP+ + H2O <=> 2-Oxoglutarate + Ammonia + NADPH + H+ (R00248, EC 1.4.1.13, 1.4.1.3). Catalysed by glutamate dehydrogenase (NAD(P)+): H9L23_04345; glutamate synthase (NADPH) large chain: gltB (H9L23_10515); glutamate synthase (NADPH) small chain: H9L23_10520.
L-Glutamine + 2-Oxoglutarate => L-Glutamate. 2 L-Glutamate + NADP+ <=> L-Glutamine + 2-Oxoglutarate + NADPH + H+ (R00114, EC 1.4.1.13). Catalysed by glutamate synthase (NADPH) large chain: gltB; glutamate synthase (NADPH) small chain: H9L23_10520.
L-Glutamate => L-Glutamine. ATP + L-Glutamate + Ammonia <=> ADP + Orthophosphate + L-Glutamine (R00253, EC 6.3.1.2). Catalysed by glutamine synthetase: H9L23_25825, H9L23_06145.
L-Glutamine => Ammonia + L-Glutamate. L-Glutamine + H2O <=> L-Glutamate + Ammonia (R00256, EC 6.3.5.5). Catalysed by carbamoyl-phosphate synthase large subunit: carB (H9L23_21005), H9L23_24045; carbamoyl-phosphate synthase small subunit: carA (H9L23_16490).
L-Glutamine => Carbamoyl phosphate. 2 ATP + L-Glutamine + HCO3- + H2O <=> 2 ADP + Orthophosphate + L-Glutamate + Carbamoyl phosphate (R00575, EC 6.3.5.5). Catalysed by carbamoyl-phosphate synthase large subunit: carB, H9L23_24045; carbamoyl-phosphate synthase small subunit: carA.
2-Oxoglutaramate => 2-Oxoglutarate. 2-Oxoglutaramate + H2O <=> 2-Oxoglutarate + Ammonia (R00269, EC 3.5.1.3). Catalysed by omega-amidase: H9L23_09615.
L-Glutamine => D-Glucosamine 6-phosphate. L-Glutamine + D-Fructose 6-phosphate <=> L-Glutamate + D-Glucosamine 6-phosphate (R00768, EC 2.6.1.16). Catalysed by glutamine---fructose-6-phosphate transaminase (isomerizing): glmS (H9L23_20390), glmS (H9L23_09550).
L-Glutamine => 5-Phosphoribosylamine. 5-Phosphoribosylamine + Diphosphate + L-Glutamate <=> L-Glutamine + 5-Phospho-alpha-D-ribose 1-diphosphate + H2O (R01072, EC 2.4.2.14). Catalysed by amidophosphoribosyltransferase: H9L23_16225.
(S)-1-Pyrroline-5-carboxylate <=> L-Glutamate. (S)-1-Pyrroline-5-carboxylate + NAD+ + 2 H2O <=> L-Glutamate + NADH + H+ (R00707, EC 1.2.1.88). Catalysed by 1-pyrroline-5-carboxylate dehydrogenase: pruA (H9L23_17865).
(S)-1-Pyrroline-5-carboxylate <=> L-Glutamate. (S)-1-Pyrroline-5-carboxylate + NADP+ + 2 H2O <=> L-Glutamate + NADPH + H+ (R00708, EC 1.2.1.88). Catalysed by 1-pyrroline-5-carboxylate dehydrogenase: pruA.
Pyruvate => L-Alanine. L-Alanine + NAD+ + H2O <=> Pyruvate + Ammonia + NADH + H+ (R00396, EC 1.4.1.1). Catalysed by alanine dehydrogenase: H9L23_22495.
2-Oxosuccinamate => Oxaloacetate. 2-Oxosuccinamate + H2O <=> Oxaloacetate + Ammonia (R00348, EC 3.5.1.3). Catalysed by omega-amidase: H9L23_09615.
L-Aspartate <=> Oxaloacetate. L-Aspartate + 2-Oxoglutarate <=> Oxaloacetate + L-Glutamate (R00355, EC 2.6.1.1). Catalysed by aspartate aminotransferase: H9L23_13640, H9L23_19695, H9L23_08740.
L-Aspartate => Oxaloacetate. L-Aspartate + H2O + Oxygen <=> Oxaloacetate + Ammonia + Hydrogen peroxide (R00357, EC 1.4.3.16). Catalysed by L-aspartate oxidase: nadB (H9L23_22175).
L-Asparagine => L-Aspartate. L-Asparagine + H2O <=> L-Aspartate + Ammonia (R00485, EC 3.5.1.1). Catalysed by L-asparaginase: H9L23_26025; L-asparaginase / beta-aspartyl-peptidase: H9L23_16840, H9L23_21610.
L-Aspartate <=> D-Aspartate (R00491, EC 5.1.1.13). Catalysed by aspartate racemase: H9L23_25880.
L-Aspartate <=> L-Asparagine. ATP + L-Aspartate + L-Glutamine + H2O <=> AMP + Diphosphate + L-Asparagine + L-Glutamate (R00578, EC 6.3.5.4). Catalysed by asparagine synthase (glutamine-hydrolysing): asnB (H9L23_02735), asnB (H9L23_09485).
L-Aspartate => N6-(1,2-Dicarboxyethyl)-AMP. GTP + IMP + L-Aspartate <=> GDP + Orthophosphate + N6-(1,2-Dicarboxyethyl)-AMP (R01135, EC 6.3.4.4). Catalysed by adenylosuccinate synthase: H9L23_15605.
N6-(1,2-Dicarboxyethyl)-AMP => Fumarate. N6-(1,2-Dicarboxyethyl)-AMP <=> Fumarate + AMP (R01083, EC 4.3.2.2). Catalysed by adenylosuccinate lyase: purB (H9L23_07240).
L-Aspartate => N-Carbamoyl-L-aspartate. Carbamoyl phosphate + L-Aspartate <=> Orthophosphate + N-Carbamoyl-L-aspartate (R01397, EC 2.1.3.2). Catalysed by aspartate carbamoyltransferase catalytic subunit: H9L23_15765.
L-Aspartate => N-(L-Arginino)succinate. ATP + L-Citrulline + L-Aspartate <=> AMP + Diphosphate + N-(L-Arginino)succinate (R01954, EC 6.3.4.5). Catalysed by argininosuccinate synthase: argG (H9L23_19780).
N-(L-Arginino)succinate => Fumarate. N-(L-Arginino)succinate <=> Fumarate + L-Arginine (R01086, EC 4.3.2.1). Catalysed by argininosuccinate lyase: argH (H9L23_19710).
